Thiamine diphosphate biosynthesis in Streptomyces paradoxus

Class: Cofactor biosynthesis. Proteins placed by automatic annotation (unreviewed entries).

Sub-pathway: 4-amino-2-methyl-5-diphosphomethylpyrimidine from 5-amino-1-(5-phospho-D-ribosyl)imidazole
Step 2 of 3: hydroxymethylpyrimidine kinase (EC 2.7.1.49); phosphooxymethylpyrimidine kinase (EC 2.7.4.7). Genes: HNR57_005994 (A0A7W9TG21)
  4-amino-5-hydroxymethyl-2-methylpyrimidine + ATP = 4-amino-2-methyl-5-(phosphooxymethyl)pyrimidine + ADP + H(+) [RHEA:23096]
  4-amino-2-methyl-5-(phosphooxymethyl)pyrimidine + ATP = 4-amino-2-methyl-5-(diphosphooxymethyl)pyrimidine + ADP [RHEA:19893]

Sub-pathway: thiamine phosphate from 4-amino-2-methyl-5-diphosphomethylpyrimidine and 4-methyl-5-(2-phosphoethyl)-thiazole
Step 1 of 1: thiamine phosphate synthase (EC 2.5.1.3). Genes: thiE (HNR57_005795, A0A7W9WIB3)
  2-(2-carboxy-4-methylthiazol-5-yl)ethyl phosphate + 4-amino-2-methyl-5-(diphosphooxymethyl)pyrimidine + 2 H(+) = thiamine phosphate + CO2 + diphosphate [RHEA:47848]
  4-methyl-5-(2-phosphooxyethyl)-thiazole + 4-amino-2-methyl-5-(diphosphooxymethyl)pyrimidine + H(+) = thiamine phosphate + diphosphate [RHEA:22328]
  2-[(2R,5Z)-2-carboxy-4-methylthiazol-5(2H)-ylidene]ethyl phosphate + 4-amino-2-methyl-5-(diphosphooxymethyl)pyrimidine + 2 H(+) = thiamine phosphate + CO2 + diphosphate [RHEA:47844]

Sub-pathway: thiamine diphosphate from thiamine phosphate
Step 1 of 1: thiamine-phosphate kinase (EC 2.7.4.16). Genes: thiL (HNR57_005993, A0A7W9TG44)
  thiamine phosphate + ATP = thiamine diphosphate + ADP [RHEA:15913]

Not placed at a step:
Member: glycine oxidase (EC 1.4.3.19). Genes: HNR57_005799 (A0A7W9TGE6)
  glycine + O2 + H2O = glyoxylate + H2O2 + NH4(+) [RHEA:11532]
Member: phosphomethylpyrimidine synthase (EC 4.1.99.17). Genes: thiC (HNR57_003000, A0A7W9TAH8)
  5-amino-1-(5-phospho-beta-D-ribosyl)imidazole + S-adenosyl-L-methionine = 4-amino-2-methyl-5-(phosphooxymethyl)pyrimidine + CO + 5'-deoxyadenosine + formate + L-methionine + 3 H(+) [RHEA:24840]
Member: thiazole synthase (EC 2.8.1.10). Genes: thiG (HNR57_005801, A0A7W9TH59)
  [ThiS sulfur-carrier protein]-C-terminal-Gly-aminoethanethioate + 2-iminoacetate + 1-deoxy-D-xylulose 5-phosphate = [ThiS sulfur-carrier protein]-C-terminal Gly-Gly + 2-[(2R,5Z)-2-carboxy-4-methylthiazol-5(2H)-ylidene]ethyl phosphate + 2 H2O + H(+) [RHEA:26297]
